Organism: Lupinus albus
Source: MapMan bin assignment (PLAZA 5.0)

Genes assigned to this bin (1):
- Lalb_Chr13g0299271

MapMan bin: External stimuli response > pathogen > defense mechanisms > systemic acquired resistance (SAR) > pipecolic acid metabolism > pipecolate N-hydroxylase (FMO1)
Identifier: 26.9.3.1.5.3
Parent bin: External stimuli response > pathogen > defense mechanisms > systemic acquired resistance (SAR) > pipecolic acid metabolism
